Organism: Etheostoma spectabile. Proteins placed by automatic annotation (unreviewed entries).

Sub-pathway: protoheme from protoporphyrin-IX
Step 1 of 1: protoporphyrin ferrochelatase (EC 4.98.1.1). Genes: FQN60_008416 (A0A5J5CZ74)
  heme b + 2 H(+) = protoporphyrin IX + Fe(2+) [RHEA:22584]

Pathway: protoheme biosynthesis (porphyrin-containing compound metabolism) in Etheostoma spectabile.
